AGORA2 Scardovia wiggsiae F0424: Glycerophospholipid metabolism
Organism: Scardovia wiggsiae F0424
108 reactions and 9 genes.

reaction | equation | compartment | EC | gene rule | PMID
myristoyl-1-acylglycerol-3-phosphate O-acyltransferase | 1-tetradecanoyl-sn-glycerol 3-phosphate + Tetradecanoyl-CoA (n-C14:0CoA) => CoA + 1,2-ditetradecanoyl-sn-glycerol 3-phosphate | cytosol | 2.3.1.51 | HMPREF9156_RS0102295 or HMPREF9156_RS0100585 | -
CDP-diacylglycerol synthetase (n-C14:0) | CTP + H+ + 1,2-ditetradecanoyl-sn-glycerol 3-phosphate => CDP-1,2-ditetradecanoylglycerol + Diphosphate | cytosol | 2.7.7.41 | HMPREF9156_RS0102540 | -
Phosphatidylglycerol synthase (n-C14:0) | CDP-1,2-ditetradecanoylglycerol + Glycerol 3-phosphate => CMP + H+ + Phosphatidylglycerophosphate (ditetradecanoyl, n-C14:0) | cytosol | 2.7.8.5 | HMPREF9156_RS0102560 or HMPREF9156_RS0102735 or HMPREF9156_RS0102245 | -
palmitoyl-1-acylglycerol-3-phosphate O-acyltransferase | 1-hexadecanoyl-sn-glycerol 3-phosphate + Palmitoyl-CoA (n-C16:0CoA) => CoA + 1,2-dihexadecanoyl-sn-glycerol 3-phosphate | cytosol | 2.3.1.51 | HMPREF9156_RS0102295 or HMPREF9156_RS0100585 | -
CDP-diacylglycerol synthetase (n-C16:0) | CTP + H+ + 1,2-dihexadecanoyl-sn-glycerol 3-phosphate => CDP-1,2-dihexadecanoylglycerol + Diphosphate | cytosol | 2.7.7.41 | HMPREF9156_RS0102540 | -
Phosphatidylglycerol synthase (n-C16:0) | CDP-1,2-dihexadecanoylglycerol + Glycerol 3-phosphate => CMP + H+ + Phosphatidylglycerophosphate (dihexadecanoyl, n-C16:0) | cytosol | 2.7.8.5 | HMPREF9156_RS0102560 or HMPREF9156_RS0102735 or HMPREF9156_RS0102245 | -
anteisopentadecanoyl-1-acylglycerol-3-phosphate O-acyltransferase | 1-anteisopentadecanoyl-sn-glycerol 3-phosphate (12-methyl-tetradecanoyl, anteiso-C15) + fa4coa,Anteiso-C15:0 CoA Anteisopentadecanoyl-CoA => CoA + H+ + 1,2-dianteisopentadecanoyl-sn-glycerol 3-phosphate (12-methyl-tetradecanoyl, anteiso-C15) | cytosol | 2.3.1.51 | HMPREF9156_RS0102295 or HMPREF9156_RS0100585 | -
anteisopentadecanoyl-phosphatidate cytidylyltransferase | CTP + H+ + 1,2-dianteisopentadecanoyl-sn-glycerol 3-phosphate (12-methyl-tetradecanoyl, anteiso-C15) => CDP-1,2-dianteisopentadecanoylglycerol (12-methyl-tetradecanoyl, anteiso-C15) + Diphosphate | cytosol | 2.7.7.41 | HMPREF9156_RS0102540 | -
anteisopentadecanoyl-CDPdiacylglycerolsn-glycerol-3-phosphate 3-phosphatidyltransferase | CDP-1,2-dianteisopentadecanoylglycerol (12-methyl-tetradecanoyl, anteiso-C15) + Glycerol 3-phosphate => CMP + H+ + Phosphatidylglycerophosphate (12-methyl-tetradecanoyl, anteiso-C15) | cytosol | 2.7.8.5 | HMPREF9156_RS0102560 or HMPREF9156_RS0102245 or HMPREF9156_RS0102735 | -
isotetradecanoyl-1-acylglycerol-3-phosphate O-acyltransferase | 1-isotetradecanoyl-sn-glycerol 3-phosphate (12-methyl-tridecanoyl, iso-C14) + fa1coa,Iso-C14:0 CoA Isotetradecanoyl-CoA => CoA + H+ + 1,2-diisotetradecanoyl-sn-glycerol 3-phosphate (12-methyl-tridecanoyl, iso-C14) | cytosol | 2.3.1.51 | HMPREF9156_RS0100585 or HMPREF9156_RS0102295 | -
isotetradecanoyl-phosphatidate cytidylyltransferase | CTP + H+ + 1,2-diisotetradecanoyl-sn-glycerol 3-phosphate (12-methyl-tridecanoyl, iso-C14) => CDP-1,2-diisotetradecanoylglycerol (12-methyl-tridecanoyl, iso-C14) + Diphosphate | cytosol | 2.7.7.41 | HMPREF9156_RS0102540 | -
isotetradecanoyl-CDPdiacylglycerolsn-glycerol-3-phosphate 3-phosphatidyltransferase | CDP-1,2-diisotetradecanoylglycerol (12-methyl-tridecanoyl, iso-C14) + Glycerol 3-phosphate => CMP + H+ + Phosphatidylglycerophosphate (12-methyltridecanoyl, iso-C14) | cytosol | 2.7.8.5 | HMPREF9156_RS0102560 or HMPREF9156_RS0102735 or HMPREF9156_RS0102245 | -
isopentadecanoyl-1-acylglycerol-3-phosphate O-acyltransferase | 1-isopentadecanoyl-sn-glycerol 3-phosphate (13-methyl-tetradecanoyl, iso-C15) + fa3coa,Iso-C15:0 CoA Isopentadecanoyl-CoA => CoA + H+ + 1,2-diisopentadecanoyl-sn-glycerol 3-phosphate (13-methyl-tetradecanoyl, iso-C15) | cytosol | 2.3.1.51 | HMPREF9156_RS0100585 or HMPREF9156_RS0102295 | -
isopentadecanoyl-phosphatidate cytidylyltransferase | CTP + H+ + 1,2-diisopentadecanoyl-sn-glycerol 3-phosphate (13-methyl-tetradecanoyl, iso-C15) => CDP-1,2-diisopentadecanoylglycerol (13-methyl-tetradecanoyl, iso-C15) + Diphosphate | cytosol | 2.7.7.41 | HMPREF9156_RS0102540 | -
isopentadecanoyl-CDPdiacylglycerolsn-glycerol-3-phosphate 3-phosphatidyltransferase | CDP-1,2-diisopentadecanoylglycerol (13-methyl-tetradecanoyl, iso-C15) + Glycerol 3-phosphate => CMP + H+ + Phosphatidylglycerophosphate (13-methyltetradecanoyl, iso-C15) | cytosol | 2.7.8.5 | HMPREF9156_RS0102560 or HMPREF9156_RS0102245 or HMPREF9156_RS0102735 | -
isohexadecanoyl-1-acylglycerol-3-phosphate O-acyltransferase | 1-isohexadecanoyl-sn-glycerol 3-phosphate (14-methyl-pentadecanoyl, iso-C16) + fa6coa,Iso-C16:0 CoA Isohexadecanoyl-CoA => CoA + H+ + 1,2-diisohexadecanoyl-sn-glycerol 3-phosphate (14-methyl-pentadecanoyl, iso-C16) | cytosol | 2.3.1.51 | HMPREF9156_RS0102295 or HMPREF9156_RS0100585 | -
isohexadecanoyl-phosphatidate cytidylyltransferase | CTP + H+ + 1,2-diisohexadecanoyl-sn-glycerol 3-phosphate (14-methyl-pentadecanoyl, iso-C16) => CDP-1,2-diisohexadecanoylglycerol (14-methyl-pentadecanoyl, iso-C16) + Diphosphate | cytosol | 2.7.7.41 | HMPREF9156_RS0102540 | -
isohexadecanoyl-CDPdiacylglycerolsn-glycerol-3-phosphate 3-phosphatidyltransferase | CDP-1,2-diisohexadecanoylglycerol (14-methyl-pentadecanoyl, iso-C16) + Glycerol 3-phosphate => CMP + H+ + Phosphatidylglycerophosphate (14-methylpentadecanoyl, iso-C16) | cytosol | 2.7.8.5 | HMPREF9156_RS0102560 or HMPREF9156_RS0102245 or HMPREF9156_RS0102735 | -
1-tetradecanoyl-sn-glycerol 3-phosphate O-acyltransferase (n-C12:0) | 1-acyl-sn-glycerol 3-phosphate(2-) + Dodecanoyl-ACP (n-C12:0ACP) => acyl carrier protein + 1,2-didodecanoyl-sn-glycerol 3-phosphate | cytosol | 2.3.1.51 | HMPREF9156_RS0100585 or HMPREF9156_RS0102295 | -
2-methylbutanoyl-CoA[acyl-carrier-protein] transferase | 2-methylbutanoyl-CoA(4-) + acyl carrier protein <=> 2-methylbutanoyl-ACP,2-methylbutyryl-ACP + CoA | cytosol | 2.3.1.180 | - | -
14-methyl-hexa-decanoyl-ACP[acyl-carrier-protein] transferase | 14-methyl-hexa-decanoyl-ACP + CoA <=> acyl carrier protein + fa12coa,Anteiso-C17:0 CoA Anteisoheptadecanoyl-CoA | cytosol | 2.3.1.180 | - | -
15-methyl-hexa-decanoyl-ACP[acyl-carrier-protein] transferase | 15-methyl-hexa-decanoyl-ACP + CoA <=> acyl carrier protein + fa11coa, Iso-C17:0 CoA Isoheptadecanoyl-CoA | cytosol | 2.3.1.180 | - | -
3-methylbutanoyl-CoA[acyl-carrier-protein] transferase | acyl carrier protein + Isovaleryl-CoA <=> 3-methylbutanoyl-ACP,isovaleryl-ACP + CoA | cytosol | 2.3.1.180 | - | -
stearyl-ACP[acyl-carrier-protein] transferase | CoA + Octadecanoyl-ACP (n-C18:0ACP) <=> acyl carrier protein + Stearoyl-CoA (n-C18:0CoA) | cytosol | 2.3.1.180 | - | -
stearoyl-1-acylglycerol-3-phosphate O-acyltransferase | 1-octadecanoyl-sn-glycerol 3-phosphate + Stearoyl-CoA (n-C18:0CoA) => CoA + 1,2-dioctadecanoyl-sn-glycerol 3-phosphate | cytosol | 2.3.1.51 | HMPREF9156_RS0100585 or HMPREF9156_RS0102295 | -
CDP-diacylglycerol synthetase (n-C18:0) | CTP + H+ + 1,2-dioctadecanoyl-sn-glycerol 3-phosphate => CDP-1,2-dioctadecanoylglycerol + Diphosphate | cytosol | 2.7.7.41 | HMPREF9156_RS0102540 | -
Phosphatidylglycerol synthase (n-C18:0) | CDP-1,2-dioctadecanoylglycerol + Glycerol 3-phosphate => CMP + H+ + Phosphatidylglycerophosphate (dioctadecanoyl, n-C18:0) | cytosol | 2.7.8.5 | HMPREF9156_RS0102245 or HMPREF9156_RS0102735 or HMPREF9156_RS0102560 | -
phosphatidylglycerol phosphate phosphatase (n-C18:0) | H2O + Phosphatidylglycerophosphate (dioctadecanoyl, n-C18:0) => Phosphatidylglycerol (dioctadecanoyl, n-C18:0) + phosphate | cytosol | 3.1.3.27 | - | -
stearoyl-cardiolipin synthase | 2 Phosphatidylglycerol (dioctadecanoyl, n-C18:0) <=> cardiolipin (tetraoctadecanoyl, n-C18:0) + Glycerol | cytosol | 2.7.8.- | - | -
anteisoheptadecanoyl-cardiolipin synthase | 2 Phosphatidylglycerol (14-methyl-hexadecanoyl, anteiso-C17) <=> cardiolipin (14-methyl-hexadecanoyl, anteiso-C17) + Glycerol | cytosol | 2.7.8.- | - | -
isoheptadecanoyl-cardiolipin synthase | 2 Phosphatidylglycerol (15-methyl-hexadecanoyl, iso-C17) <=> cardiolipin (15-methyl-hexadecanoyl, iso-C17) + Glycerol | cytosol | 2.7.8.- | - | -
Glycerol dehydrogenase | Glycerol + NAD+ => glycerone + H+ + NADH | cytosol | 1.1.1.6 | HMPREF9156_RS0104560 | -
Phosphatidylserine syntase (n-C18:0) | CDP-1,2-dioctadecanoylglycerol + L-serine => CMP + H+ + phosphatidylserine (dioctadecanoyl, n-C18:0) | cytosol | 2.7.8.8 | - | -
Phosphatidylserine decarboxylase (n-C18:0) | H+ + phosphatidylserine (dioctadecanoyl, n-C18:0) => CO2 + phosphatidylethanolamine (dioctadecanoyl, n-C18:0) | cytosol | 4.1.1.65 | - | -
isoheptadecanoyl-1-acylglycerol-3-phosphate O-acyltransferase | 1-isoheptadecanoyl-sn-glycerol 3-phosphate (15-methyl-hexadecanoyl, iso-C17) + fa11coa, Iso-C17:0 CoA Isoheptadecanoyl-CoA => CoA + 1,2-diisoheptadecanoyl-sn-glycerol 3-phosphate (15-methyl-hexadecanoyl, iso-C17) | cytosol | 2.3.1.51 | HMPREF9156_RS0100585 or HMPREF9156_RS0102295 | -
isoheptadecanoyl-phosphatidate cytidylyltransferase | CTP + H+ + 1,2-diisoheptadecanoyl-sn-glycerol 3-phosphate (15-methyl-hexadecanoyl, iso-C17) => CDP-1,2-diisoheptadecanoylglycerol (15-methyl-hexadecanoyl, iso-C17) + Diphosphate | cytosol | 2.7.7.41 | HMPREF9156_RS0102540 | -
isoheptadecanoyl-CDPdiacylglycerolsn-glycerol-3-phosphate 3-phosphatidyltransferase | CDP-1,2-diisoheptadecanoylglycerol (15-methyl-hexadecanoyl, iso-C17) + Glycerol 3-phosphate => CMP + H+ + Phosphatidylglycerophosphate (15-methyl-hexadecanoyl, iso-C17) | cytosol | 2.7.8.5 | HMPREF9156_RS0102245 or HMPREF9156_RS0102735 or HMPREF9156_RS0102560 | -
isoheptadecanoyl-Phosphatidylglycerophosphate phosphohydrolase | H2O + Phosphatidylglycerophosphate (15-methyl-hexadecanoyl, iso-C17) => Phosphatidylglycerol (15-methyl-hexadecanoyl, iso-C17) + phosphate | cytosol | 3.1.3.27 | - | -
isoheptadecanoyl-CDPdiacylglycerol-serine O-phosphatidyltransferase | CDP-1,2-diisoheptadecanoylglycerol (15-methyl-hexadecanoyl, iso-C17) + L-serine => CMP + H+ + Phosphatidylserine (15-methyl-hexadecanoyl, iso-C17) | cytosol | 2.7.8.8 | - | -
isoheptadecanoyl-phosphatidylserine decarboxylase | H+ + Phosphatidylserine (15-methyl-hexadecanoyl, iso-C17) => CO2 + Phosphatidylethanolamine (15-methyl-hexadecanoyl, iso-C17) | cytosol | 4.1.1.65 | - | -
isoheptadecanoyl-glycerol-3-phosphate O-acyltransferase | Glycerol 3-phosphate + fa11coa, Iso-C17:0 CoA Isoheptadecanoyl-CoA => 1-isoheptadecanoyl-sn-glycerol 3-phosphate (15-methyl-hexadecanoyl, iso-C17) + CoA | cytosol | 2.3.1.15 | - | -
anteisoheptadecanoyl-1-acylglycerol-3-phosphate O-acyltransferase | 1-anteisoheptadecanoyl-sn-glycerol 3-phosphate (14-methyl-hexadecanoyl, anteiso-C17) + fa12coa,Anteiso-C17:0 CoA Anteisoheptadecanoyl-CoA => CoA + 1,2-dianteisoheptadecanoyl-sn-glycerol 3-phosphate (14-methyl-hexadecanoyl, anteiso-C17) | cytosol | 2.3.1.51 | HMPREF9156_RS0100585 or HMPREF9156_RS0102295 | -
anteisoheptadecanoyl-phosphatidate cytidylyltransferase | CTP + H+ + 1,2-dianteisoheptadecanoyl-sn-glycerol 3-phosphate (14-methyl-hexadecanoyl, anteiso-C17) => CDP-1,2-dianteisoheptadecanoylglycerol (14-methyl-hexadecanoyl, anteiso-C17) + Diphosphate | cytosol | 2.7.7.41 | HMPREF9156_RS0102540 | -
anteisoheptadecanoyl-CDPdiacylglycerolsn-glycerol-3-phosphate 3-phosphatidyltransferase | CDP-1,2-dianteisoheptadecanoylglycerol (14-methyl-hexadecanoyl, anteiso-C17) + Glycerol 3-phosphate => CMP + H+ + Phosphatidylglycerophosphate (14-methyl-hexadecanoyl, anteiso-C17) | cytosol | 2.7.8.5 | HMPREF9156_RS0102560 or HMPREF9156_RS0102735 or HMPREF9156_RS0102245 | -
anteisoheptadecanoyl-Phosphatidylglycerophosphate phosphohydrolase | H2O + Phosphatidylglycerophosphate (14-methyl-hexadecanoyl, anteiso-C17) => Phosphatidylglycerol (14-methyl-hexadecanoyl, anteiso-C17) + phosphate | cytosol | 3.1.3.27 | - | -
anteisoheptadecanoyl-CDPdiacylglycerol-serine O-phosphatidyltransferase | CDP-1,2-dianteisoheptadecanoylglycerol (14-methyl-hexadecanoyl, anteiso-C17) + L-serine => CMP + H+ + Phosphatidylserine (14-methyl-hexadecanoyl, anteiso-C17) | cytosol | 2.7.8.8 | - | -
anteisoheptadecanoyl-phosphatidylserine decarboxylase | H+ + Phosphatidylserine (14-methyl-hexadecanoyl, anteiso-C17) => CO2 + Phosphatidylethanolamine (14-methyl-hexadecanoyl, anteiso-C17) | cytosol | 4.1.1.65 | - | -
anteisoheptadecanoyl-glycerol-3-phosphate O-acyltransferase | fa12coa,Anteiso-C17:0 CoA Anteisoheptadecanoyl-CoA + Glycerol 3-phosphate => 1-anteisoheptadecanoyl-sn-glycerol 3-phosphate (14-methyl-hexadecanoyl, anteiso-C17) + CoA | cytosol | 2.3.1.15 | - | -
CDP-diacylglycerol synthetase (n-C12:0) | CTP + H+ + 1,2-didodecanoyl-sn-glycerol 3-phosphate => CDP-1,2-didodecanoylglycerol + Diphosphate | cytosol | 2.7.7.41 | HMPREF9156_RS0102540 | -
Phosphatidylglycerol synthase (n-C12:0) | CDP-1,2-didodecanoylglycerol + Glycerol 3-phosphate => CMP + H+ + Phosphatidylglycerophosphate (didodecanoyl, n-C12:0) | cytosol | 2.7.8.5 | HMPREF9156_RS0102735 or HMPREF9156_RS0102245 or HMPREF9156_RS0102560 | -
1-tetradecanoyl-sn-glycerol 3-phosphate O-acyltransferase (n-C14:0) | 1-tetradecanoyl-sn-glycerol 3-phosphate + Myristoyl-ACP (n-C14:0ACP) => acyl carrier protein + 1,2-ditetradecanoyl-sn-glycerol 3-phosphate | cytosol | 2.3.1.51 | HMPREF9156_RS0100585 or HMPREF9156_RS0102295 | -
1-tetradec-7-enoyl-sn-glycerol 3-phosphate O-acyltransferase (n-C14:1) | 1-tetradec-7-enoyl-sn-glycerol 3-phosphate + cis-tetradec-7-enoyl-[acyl-carrier protein] (n-C14:1) => acyl carrier protein + 1,2-ditetradec-7-enoyl-sn-glycerol 3-phosphate | cytosol | 2.3.1.51 | HMPREF9156_RS0100585 or HMPREF9156_RS0102295 | -
CDP-diacylglycerol synthetase (n-C14:1) | CTP + H+ + 1,2-ditetradec-7-enoyl-sn-glycerol 3-phosphate => CDP-1,2-ditetradec-7-enoylglycerol + Diphosphate | cytosol | 2.7.7.41 | HMPREF9156_RS0102540 | -
Phosphatidylglycerol synthase (n-C14:1) | CDP-1,2-ditetradec-7-enoylglycerol + Glycerol 3-phosphate => CMP + H+ + Phosphatidylglycerophosphate (ditetradec-7-enoyl, n-C14:1) | cytosol | 2.7.8.5 | HMPREF9156_RS0102245 or HMPREF9156_RS0102735 or HMPREF9156_RS0102560 | -
1-hexadecanoyl-sn-glycerol 3-phosphate O-acyltransferase (n-C16:0) | 1-hexadecanoyl-sn-glycerol 3-phosphate + Palmitoyl-ACP (n-C16:0ACP) => acyl carrier protein + 1,2-dihexadecanoyl-sn-glycerol 3-phosphate | cytosol | 2.3.1.51 | HMPREF9156_RS0100585 or HMPREF9156_RS0102295 | -
1-hexadec-7-enoyl-sn-glycerol 3-phosphate O-acyltransferase (n-C16:1) | 1-hexadec-9-enoyl-sn-glycerol 3-phosphate + cis-hexadec-9-enoyl-[acyl-carrier protein] (n-C16:1) => acyl carrier protein + 1,2-dihexadec-9-enoyl-sn-glycerol 3-phosphate | cytosol | 2.3.1.51 | HMPREF9156_RS0102295 or HMPREF9156_RS0100585 | -
CDP-diacylglycerol synthetase (n-C16:1) | CTP + H+ + 1,2-dihexadec-9-enoyl-sn-glycerol 3-phosphate => CDP-1,2-dihexadec-9-enoylglycerol + Diphosphate | cytosol | 2.7.7.41 | HMPREF9156_RS0102540 | -
Phosphatidylglycerol synthase (n-C16:1) | CDP-1,2-dihexadec-9-enoylglycerol + Glycerol 3-phosphate => CMP + H+ + Phosphatidylglycerophosphate (dihexadec-9-enoyl, n-C16:1) | cytosol | 2.7.8.5 | HMPREF9156_RS0102735 or HMPREF9156_RS0102245 or HMPREF9156_RS0102560 | -
1-octadec-7-enoyl-sn-glycerol 3-phosphate O-acyltransferase (n-C18:1) | 1-octadec-11-enoyl-sn-glycerol 3-phosphate + cis-octadec-11-enoyl-[acyl-carrier protein] (n-C18:1) => acyl carrier protein + 1,2-dioctadec-11-enoyl-sn-glycerol 3-phosphate | cytosol | 2.3.1.51 | HMPREF9156_RS0102295 or HMPREF9156_RS0100585 | -
CDP-diacylglycerol synthetase (n-C18:1) | CTP + H+ + 1,2-dioctadec-11-enoyl-sn-glycerol 3-phosphate => CDP-1,2-dioctadec-11-enoylglycerol + Diphosphate | cytosol | 2.7.7.41 | HMPREF9156_RS0102540 | -
Phosphatidylglycerol synthase (n-C18:1) | CDP-1,2-dioctadec-11-enoylglycerol + Glycerol 3-phosphate => CMP + H+ + Phosphatidylglycerophosphate (dioctadec-11-enoyl, n-C18:1) | cytosol | 2.7.8.5 | HMPREF9156_RS0102560 or HMPREF9156_RS0102245 or HMPREF9156_RS0102735 | -
Lysophospholipase L1 (2-acylglycerophosphotidate, n-C12:0) | 1-acyl-sn-glycerol 3-phosphate(2-) + H2O => laurate + Glycerol 3-phosphate + H+ | cytosol | 3.1.1.5 | HMPREF9156_RS0106515 | -
glycerol-3-phosphate acyltransferase (C18:0) | Glycerol 3-phosphate + Octadecanoyl-ACP (n-C18:0ACP) => 1-octadecanoyl-sn-glycerol 3-phosphate + acyl carrier protein | cytosol | 2.3.1.15 | - | -
1-octadecanoyl-sn-glycerol 3-phosphate O-acyltransferase (n-C18:0) | 1-octadecanoyl-sn-glycerol 3-phosphate + Octadecanoyl-ACP (n-C18:0ACP) => acyl carrier protein + 1,2-dioctadecanoyl-sn-glycerol 3-phosphate | cytosol | 2.3.1.51 | HMPREF9156_RS0102295 or HMPREF9156_RS0100585 | -
Lysophospholipase L1 (2-acylglycerophosphotidate, n-C18:0) | 1-octadecanoyl-sn-glycerol 3-phosphate + H2O => Glycerol 3-phosphate + H+ + octadecanoate (n-C18:0) | cytosol | 3.1.1.5 | HMPREF9156_RS0106515 | -
glycerol-3-phosphate cytidylyltransferase | CTP + Glycerol 3-phosphate + H+ => CDPglycerol + Diphosphate | cytosol | 2.7.7.39 | - | -
Glycerol-3-Phosphate Dehydrogenase (NAD) | Glycerol 3-phosphate + NAD+ <=> Dihydroxyacetone phosphate + H+ + NADH | cytosol | 1.1.1.94 | HMPREF9156_RS0100595 | -
glycerol-3-phosphate dehydrogenase (NADP) | Glycerol 3-phosphate + NADP+ => Dihydroxyacetone phosphate + H+ + NADPH | cytosol | 1.1.1.94 | HMPREF9156_RS0100595 | -
Lysophospholipase L1 (2-acylglycerophosphotidate, n-C14:0) | 1-tetradecanoyl-sn-glycerol 3-phosphate + H2O => Glycerol 3-phosphate + H+ + tetradecanoate (n-C14:0) | cytosol | 3.1.1.5 | HMPREF9156_RS0106515 | -
Lysophospholipase L1 (2-acylglycerophosphotidate, n-C14:1) | 1-tetradec-7-enoyl-sn-glycerol 3-phosphate + H2O => Glycerol 3-phosphate + H+ + tetradecenoate (n-C14:1) | cytosol | 3.1.1.5 | HMPREF9156_RS0106515 | -
Lysophospholipase L1 (2-acylglycerophosphotidate, n-C16:0) | 1-hexadecanoyl-sn-glycerol 3-phosphate + H2O => Glycerol 3-phosphate + H+ + Hexadecanoate (n-C16:0) | cytosol | 3.1.1.5 | HMPREF9156_RS0106515 | -
Lysophospholipase L1 (2-acylglycerophosphotidate, n-C16:1) | 1-hexadec-9-enoyl-sn-glycerol 3-phosphate + H2O => Glycerol 3-phosphate + H+ + Hexadecenoate (n-C16:1) | cytosol | 3.1.1.5 | HMPREF9156_RS0106515 | -
Lysophospholipase L1 (2-acylglycerophosphotidate, n-C18:1) | 1-octadec-11-enoyl-sn-glycerol 3-phosphate + H2O => Glycerol 3-phosphate + H+ + octadecenoate (n-C18:1) | cytosol | 3.1.1.5 | HMPREF9156_RS0106515 | -
Lysophospholipase L1 (2-acylglycerophosphoethanolamine, n-C12:0) | 1-Acyl-sn-glycero-3-phosphoethanolamine (n-C12:0) + H2O => laurate + sn-Glycero-3-phosphoethanolamine + H+ | cytosol | 3.1.1.5 | HMPREF9156_RS0106515 | -
Lysophospholipase L1 (2-acylglycerophosphoethanolamine, n-C14:0) | 1-Acyl-sn-glycero-3-phosphoethanolamine (n-C14:0) + H2O => sn-Glycero-3-phosphoethanolamine + H+ + tetradecanoate (n-C14:0) | cytosol | 3.1.1.5 | HMPREF9156_RS0106515 | -
Lysophospholipase L1 (2-acylglycerophosphoethanolamine, n-C14:1) | 1-Acyl-sn-glycero-3-phosphoethanolamine (n-C14:1) + H2O => sn-Glycero-3-phosphoethanolamine + H+ + tetradecenoate (n-C14:1) | cytosol | 3.1.1.5 | HMPREF9156_RS0106515 | -
Lysophospholipase L1 (2-acylglycerophosphoethanolamine, n-C16:0) | 1-Acyl-sn-glycero-3-phosphoethanolamine (n-C16:0) + H2O => sn-Glycero-3-phosphoethanolamine + H+ + Hexadecanoate (n-C16:0) | cytosol | 3.1.1.5 | HMPREF9156_RS0106515 | -
Lysophospholipase L1 (2-acylglycerophosphoethanolamine, n-C16:1) | 1-Acyl-sn-glycero-3-phosphoethanolamine (n-C16:1) + H2O => sn-Glycero-3-phosphoethanolamine + H+ + Hexadecenoate (n-C16:1) | cytosol | 3.1.1.5 | HMPREF9156_RS0106515 | -
Lysophospholipase L1 (2-acylglycerophosphoethanolamine, n-C18:0) | 1-Acyl-sn-glycero-3-phosphoethanolamine (n-C18:0) + H2O => sn-Glycero-3-phosphoethanolamine + H+ + octadecanoate (n-C18:0) | cytosol | 3.1.1.5 | HMPREF9156_RS0106515 | -
Lysophospholipase L1 (2-acylglycerophosphoethanolamine, n-C18:1) | 1-Acyl-sn-glycero-3-phosphoethanolamine (n-C18:1) + H2O => sn-Glycero-3-phosphoethanolamine + H+ + octadecenoate (n-C18:1) | cytosol | 3.1.1.5 | HMPREF9156_RS0106515 | -
Lysophospholipase L1 (2-acylglycerophosphoglycerol, n-C12:0) | 1-Acyl-sn-glycero-3-phosphoglycerol (n-C12:0) + H2O => laurate + Glycerophosphoglycerol + H+ | cytosol | 3.1.1.5 | HMPREF9156_RS0106515 | -
Lysophospholipase L1 (2-acylglycerophosphoglycerol, n-C14:0) | 1-Acyl-sn-glycero-3-phosphoglycerol (n-C14:0) + H2O => Glycerophosphoglycerol + H+ + tetradecanoate (n-C14:0) | cytosol | 3.1.1.5 | HMPREF9156_RS0106515 | -
Lysophospholipase L1 (2-acylglycerophosphoglycerol, n-C14:1) | 1-Acyl-sn-glycero-3-phosphoglycerol (n-C14:1) + H2O => Glycerophosphoglycerol + H+ + tetradecenoate (n-C14:1) | cytosol | 3.1.1.5 | HMPREF9156_RS0106515 | -
Lysophospholipase L1 (2-acylglycerophosphoglycerol, n-C16:0) | 1-Acyl-sn-glycero-3-phosphoglycerol (n-C16:0) + H2O => Glycerophosphoglycerol + H+ + Hexadecanoate (n-C16:0) | cytosol | 3.1.1.5 | HMPREF9156_RS0106515 | -
Lysophospholipase L1 (2-acylglycerophosphoglycerol, n-C16:1) | 1-Acyl-sn-glycero-3-phosphoglycerol (n-C16:1) + H2O => Glycerophosphoglycerol + H+ + Hexadecenoate (n-C16:1) | cytosol | 3.1.1.5 | HMPREF9156_RS0106515 | -
Lysophospholipase L1 (2-acylglycerophosphoglycerol, n-C18:0) | 1-Acyl-sn-glycero-3-phosphoglycerol (n-C18:0) + H2O => Glycerophosphoglycerol + H+ + octadecanoate (n-C18:0) | cytosol | 3.1.1.5 | HMPREF9156_RS0106515 | -
Lysophospholipase L1 (2-acylglycerophosphoglycerol, n-C18:1) | 1-Acyl-sn-glycero-3-phosphoglycerol (n-C18:1) + H2O => Glycerophosphoglycerol + H+ + octadecenoate (n-C18:1) | cytosol | 3.1.1.5 | HMPREF9156_RS0106515 | -
Lysophospholipase L2 (2-acylglycerophosphotidate, n-C12:0) | 2-dodecanoyl-sn-glycerol 3-phosphate + H2O => laurate + Glycerol 3-phosphate + 2 H+ | cytosol | 3.1.1.5 | HMPREF9156_RS0106515 | -
Lysophospholipase L2 (2-acylglycerophosphotidate, n-C14:0) | 2-tetradecanoyl-sn-glycerol 3-phosphate + H2O => Glycerol 3-phosphate + 2 H+ + tetradecanoate (n-C14:0) | cytosol | 3.1.1.5 | HMPREF9156_RS0106515 | -
Lysophospholipase L2 (2-acylglycerophosphotidate, n-C14:1) | 2-tetradec-7-enoyl-sn-glycerol 3-phosphate + H2O => Glycerol 3-phosphate + 2 H+ + tetradecenoate (n-C14:1) | cytosol | 3.1.1.5 | HMPREF9156_RS0106515 | -
Lysophospholipase L2 (2-acylglycerophosphotidate, n-C16:0) | 2-hexadecanoyl-sn-glycerol 3-phosphate + H2O => Glycerol 3-phosphate + 2 H+ + Hexadecanoate (n-C16:0) | cytosol | 3.1.1.5 | HMPREF9156_RS0106515 | -
Lysophospholipase L2 (2-acylglycerophosphotidate, n-C16:1) | 2-hexadec-9-enoyl-sn-glycerol 3-phosphate + H2O => Glycerol 3-phosphate + 2 H+ + Hexadecenoate (n-C16:1) | cytosol | 3.1.1.5 | HMPREF9156_RS0106515 | -
Lysophospholipase L2 (2-acylglycerophosphotidate, n-C18:0) | 2-octadecanoyl-sn-glycerol 3-phosphate + H2O => Glycerol 3-phosphate + 2 H+ + octadecanoate (n-C18:0) | cytosol | 3.1.1.5 | HMPREF9156_RS0106515 | -
Lysophospholipase L2 (2-acylglycerophosphotidate, n-C18:1) | 2-octadec-11-enoyl-sn-glycerol 3-phosphate + H2O => Glycerol 3-phosphate + 2 H+ + octadecenoate (n-C18:1) | cytosol | 3.1.1.5 | HMPREF9156_RS0106515 | -
Lysophospholipase L2 (2-acylglycerophosphoethanolamine, n-C12:0) | 2-Acyl-sn-glycero-3-phosphoethanolamine (n-C12:0) + H2O => laurate + sn-Glycero-3-phosphoethanolamine + H+ | cytosol | 3.1.1.5 | HMPREF9156_RS0106515 | -
Lysophospholipase L2 (2-acylglycerophosphoethanolamine, n-C14:0) | 2-Acyl-sn-glycero-3-phosphoethanolamine (n-C14:0) + H2O => sn-Glycero-3-phosphoethanolamine + H+ + tetradecanoate (n-C14:0) | cytosol | 3.1.1.5 | HMPREF9156_RS0106515 | -
Lysophospholipase L2 (2-acylglycerophosphoethanolamine, n-C14:1) | 2-Acyl-sn-glycero-3-phosphoethanolamine (n-C14:1) + H2O => sn-Glycero-3-phosphoethanolamine + H+ + tetradecenoate (n-C14:1) | cytosol | 3.1.1.5 | HMPREF9156_RS0106515 | -
Lysophospholipase L2 (2-acylglycerophosphoethanolamine, n-C16:0) | 2-Acyl-sn-glycero-3-phosphoethanolamine (n-C16:0) + H2O => sn-Glycero-3-phosphoethanolamine + H+ + Hexadecanoate (n-C16:0) | cytosol | 3.1.1.5 | HMPREF9156_RS0106515 | -
Lysophospholipase L2 (2-acylglycerophosphoethanolamine, n-C16:1) | 2-Acyl-sn-glycero-3-phosphoethanolamine (n-C16:1) + H2O => sn-Glycero-3-phosphoethanolamine + H+ + Hexadecenoate (n-C16:1) | cytosol | 3.1.1.5 | HMPREF9156_RS0106515 | -
Lysophospholipase L2 (2-acylglycerophosphoethanolamine, n-C18:0) | 2-Acyl-sn-glycero-3-phosphoethanolamine (n-C18:0) + H2O => sn-Glycero-3-phosphoethanolamine + H+ + octadecanoate (n-C18:0) | cytosol | 3.1.1.5 | HMPREF9156_RS0106515 | -
Lysophospholipase L2 (2-acylglycerophosphoethanolamine, n-C18:1) | 2-Acyl-sn-glycero-3-phosphoethanolamine (n-C18:1) + H2O => sn-Glycero-3-phosphoethanolamine + H+ + octadecenoate (n-C18:1) | cytosol | 3.1.1.5 | HMPREF9156_RS0106515 | -
Lysophospholipase L2 (2-acylglycerophosphoglycerol, n-C12:0) | 2-Acyl-sn-glycero-3-phosphoglycerol (n-C12:0) + H2O => laurate + Glycerophosphoglycerol + H+ | cytosol | 3.1.1.5 | HMPREF9156_RS0106515 | -
Lysophospholipase L2 (2-acylglycerophosphoglycerol, n-C14:0) | 2-Acyl-sn-glycero-3-phosphoglycerol (n-C14:0) + H2O => Glycerophosphoglycerol + H+ + tetradecanoate (n-C14:0) | cytosol | 3.1.1.5 | HMPREF9156_RS0106515 | -
Lysophospholipase L2 (2-acylglycerophosphoglycerol, n-C14:1) | 2-Acyl-sn-glycero-3-phosphoglycerol (n-C14:1) + H2O => Glycerophosphoglycerol + H+ + tetradecenoate (n-C14:1) | cytosol | 3.1.1.5 | HMPREF9156_RS0106515 | -
Lysophospholipase L2 (2-acylglycerophosphoglycerol, n-C16:0) | 2-Acyl-sn-glycero-3-phosphoglycerol (n-C16:0) + H2O => Glycerophosphoglycerol + H+ + Hexadecanoate (n-C16:0) | cytosol | 3.1.1.5 | HMPREF9156_RS0106515 | -
Lysophospholipase L2 (2-acylglycerophosphoglycerol, n-C16:1) | 2-Acyl-sn-glycero-3-phosphoglycerol (n-C16:1) + H2O => Glycerophosphoglycerol + H+ + Hexadecenoate (n-C16:1) | cytosol | 3.1.1.5 | HMPREF9156_RS0106515 | -
Lysophospholipase L2 (2-acylglycerophosphoglycerol, n-C18:0) | 2-Acyl-sn-glycero-3-phosphoglycerol (n-C18:0) + H2O => Glycerophosphoglycerol + H+ + octadecanoate (n-C18:0) | cytosol | 3.1.1.5 | HMPREF9156_RS0106515 | -
Lysophospholipase L2 (2-acylglycerophosphoglycerol, n-C18:1) | 2-Acyl-sn-glycero-3-phosphoglycerol (n-C18:1) + H2O => Glycerophosphoglycerol + H+ + octadecenoate (n-C18:1) | cytosol | 3.1.1.5 | HMPREF9156_RS0106515 | -

Genes: HMPREF9156_RS0102295, HMPREF9156_RS0100585, HMPREF9156_RS0102540, HMPREF9156_RS0100595, HMPREF9156_RS0104560, HMPREF9156_RS0106515, HMPREF9156_RS0102735, HMPREF9156_RS0102245, HMPREF9156_RS0102560